Organism: Trifolium pratense
Source: RedcloverCyc enzyme list, placed on PMN pathways by enzyme name (computationally predicted pathway/genome database)

Steps:
1. D-mannopyranose + ATP => D-mannopyranose 6-phosphate + ADP + H+ (EC 2.7.1.7)
   no enzyme is linked to this step in the database
2. D-mannopyranose 6-phosphate <=> β-D-fructofuranose 6-phosphate (EC 5.3.1.8)
   enzyme: mannose-6-phosphate isomerase, encoded by TP57577_TGAC_V2_GENE9701

Genes (1): TP57577_TGAC_V2_GENE9701

This is the pathway D-mannose degradation II

Identifier: PWY3O-1743
Synonyms: manoscat
Pathway class: D-Mannose-Degradation
Linked pathways: β-D-fructofuranose 6-phosphate -> glycolysis
Evidence in the reference record: computational
References: PMID 17248750
